Organism: Phyllostachys edulis
Source: MapMan bin assignment (PLAZA 5.0)

Genes assigned to this bin (2):
- PH02Gene12398
- PH02Gene19306

MapMan bin: Coenzyme metabolism > iron-sulfur cluster assembly machinery > mitochondrial ISC system > export machinery > transport protein (ATM)
Identifier: 7.11.2.3.1
Parent bin: Coenzyme metabolism > iron-sulfur cluster assembly machinery > mitochondrial ISC system > export machinery
